Sulfur metabolism in Picathartes gymnocephalus

Class: Energy metabolism. Proteins placed by automatic annotation (unreviewed entries).

Member: sulfite oxidase (EC 1.8.3.1). Genes: Suox (PICGYM_R14107, A0A851B3X3)
  sulfite + O2 + H2O = sulfate + H2O2 [RHEA:24600]
